L-phenylalanine degradation in Algoriphagus machipongonensis

Class: Amino-acid degradation. Proteins placed by automatic annotation (unreviewed entries).

Other members. Genes: ALPR1_07640 (A3HZU4)
